Vitamins and Cofactor Biosynthesis in Corynebacterium pollutisoli VDS
Subsystem of EMBL GEMs Corynebacterium pollutisoli VDS, a genome-scale metabolic model of Corynebacterium pollutisoli VDS. It holds 4 reactions and 3 genes.
The model file names no subsystems; reactions are grouped by the subsystem or pathway that their identifiers have in BiGG, VMH, KEGG or MetaCyc, so a group may be only a fragment of its pathway.

1. Acyl Carrier Protein Synthase, EC 3.6.1.-
   CoA + H2O -> 2 H+ + Pantetheine 4'-phosphate + Adenosine 3',5'-bisphosphate  (cytosol)
   Genes: WP_085548889.1

2. 2C-methyl-D-erythritol 2,4 cyclodiphosphate dehydratase
   2-C-methyl-D-erythritol 2,4-cyclodiphosphate + H+ + Ferredoxin (reduced form 4:2) -> 1-hydroxy-2-methyl-2-(E)-butenyl 4-diphosphate + H2O + Ferredoxin (oxidized form 4:2)  (cytosol)
   Genes: WP_085548678.1

3. 5,10-methylenetetrahydrofolate reductase (FADH2), EC 1.7.99.5
   FADH2 + H+ + 5,10-Methylenetetrahydrofolate -> 5-Methyltetrahydrofolate + FAD  (cytosol)

4. Phosphopantothenate-cysteine ligase, EC 6.3.2.5
   D-4'-Phosphopantothenate + CTP + L-Cysteine -> N-((R)-4-Phosphopantothenoyl)-L-cysteine + CDP + H+ + Phosphate  (cytosol)
   Genes: WP_085550019.1

Genes: WP_085548889.1, WP_085548678.1, WP_085550019.1